Glycine biosynthesis in Mesonia phycicola

Class: Amino-acid biosynthesis. Proteins placed by automatic annotation (unreviewed entries).

Sub-pathway: glycine from L-serine
Step 1 of 1: glycine hydroxymethyltransferase (EC 2.1.2.1). Genes: glyA (SAMN04488096_101126, A0A1M6A7Q2)
  (6R)-5,10-methylene-5,6,7,8-tetrahydrofolate + glycine + H2O = (6S)-5,6,7,8-tetrahydrofolate + L-serine [RHEA:15481]
